One subsystem of EMBL GEMs Rhizobium rubi NBRC 13261, a genome-scale metabolic model of Rhizobium rubi NBRC 13261: 124 reactions and 47 genes.
The model file names no subsystems; reactions are grouped by the subsystem or pathway that their identifiers have in BiGG, VMH, KEGG or MetaCyc, so a group may be only a fragment of its pathway.

1. 3-oxoacyl-[acyl-carrier-protein] reductase (n-C4:0), EC 1.1.1.100
   Acetoacetyl-ACP + H+ + NADPH <=> (3R)-3-Hydroxyacyl-[acyl-carrier protein] + NADP+  (cytosol)
   Genes: WP_045231648.1 or WP_045231907.1 or WP_045232253.1

2. 3-hydroxyacyl-[acyl-carrier-protein] dehydratase (n-C4:0), EC 4.2.1.58
   (3R)-3-Hydroxyacyl-[acyl-carrier protein] => But-2-enoyl-[acyl-carrier protein] + H2O  (cytosol)
   Genes: WP_045230086.1 or WP_045230345.1 or WP_045230517.1

3. Enoyl-[acyl-carrier-protein] reductase (NADH) (n-C4:0), EC 2.3.1.-
   But-2-enoyl-[acyl-carrier protein] + H+ + NADH => Butyryl-ACP (n-C4:0ACP) + NAD+  (cytosol)
   Genes: WP_045230085.1

4. 3-oxoacyl-[acyl-carrier-protein] synthase (n-C6:0), EC 2.3.1.86
   Butyryl-ACP (n-C4:0ACP) + H+ + Malonyl-[acyl-carrier protein] => 3-Oxohexanoyl-[acyl-carrier protein] + Acyl carrier protein + CO2  (cytosol)
   Genes: WP_045228977.1 or WP_045230228.1 or WP_045231833.1

5. 3-oxoacyl-[acyl-carrier-protein] reductase (n-C6:0), EC 2.3.1.86
   3-Oxohexanoyl-[acyl-carrier protein] + H+ + NADPH <=> (R)-3-Hydroxyhexanoyl-[acyl-carrier protein] + NADP+  (cytosol)
   Genes: WP_045231648.1 or WP_045231907.1 or WP_045232253.1

6. 3-hydroxyacyl-[acyl-carrier-protein] dehydratase (n-C6:0), EC 4.2.1.59
   (R)-3-Hydroxyhexanoyl-[acyl-carrier protein] => H2O + Trans-Hex-2-enoyl-[acyl-carrier protein]  (cytosol)
   Genes: WP_045230086.1 or WP_045230345.1 or WP_045230517.1

7. Enoyl-[acyl-carrier-protein] reductase (NADH) (n-C6:0), EC 2.3.1.-
   H+ + NADH + Trans-Hex-2-enoyl-[acyl-carrier protein] => Hexanoyl-ACP (n-C6:0ACP) + NAD+  (cytosol)
   Genes: WP_045230085.1

8. 3-oxoacyl-[acyl-carrier-protein] synthase (n-C8:0), EC 2.3.1.86
   H+ + Hexanoyl-ACP (n-C6:0ACP) + Malonyl-[acyl-carrier protein] => 3-Oxooctanoyl-[acyl-carrier protein] + Acyl carrier protein + CO2  (cytosol)
   Genes: WP_045228977.1 or WP_045230228.1 or WP_045231833.1

9. 3-oxoacyl-[acyl-carrier-protein] reductase (n-C8:0), EC 2.3.1.86
   3-Oxooctanoyl-[acyl-carrier protein] + H+ + NADPH <=> (R)-3-Hydroxyoctanoyl-[acyl-carrier protein] + NADP+  (cytosol)
   Genes: WP_045231648.1 or WP_045231907.1 or WP_045232253.1

10. 3-hydroxyacyl-[acyl-carrier-protein] dehydratase (n-C8:0), EC 4.2.1.59
   (R)-3-Hydroxyoctanoyl-[acyl-carrier protein] => H2O + Trans-Oct-2-enoyl-[acyl-carrier protein]  (cytosol)
   Genes: WP_045230086.1 or WP_045230345.1 or WP_045230517.1

11. Enoyl-[acyl-carrier-protein] reductase (NADH) (n-C8:0), EC 2.3.1.-
   H+ + NADH + Trans-Oct-2-enoyl-[acyl-carrier protein] => NAD+ + Octanoyl-ACP (n-C8:0ACP)  (cytosol)
   Genes: WP_045230085.1

12. 3-oxoacyl-[acyl-carrier-protein] synthase (n-C10:0), EC 2.3.1.86
   H+ + Malonyl-[acyl-carrier protein] + Octanoyl-ACP (n-C8:0ACP) => 3-Oxodecanoyl-[acyl-carrier protein] + Acyl carrier protein + CO2  (cytosol)
   Genes: WP_045228977.1 or WP_045230228.1 or WP_045231833.1

13. 3-oxoacyl-[acyl-carrier-protein] reductase (n-C10:0), EC 2.3.1.86
   3-Oxodecanoyl-[acyl-carrier protein] + H+ + NADPH <=> (R)-3-Hydroxydecanoyl-[acyl-carrier protein] + NADP+  (cytosol)
   Genes: WP_045231648.1 or WP_045231907.1 or WP_045232253.1

14. 3-hydroxyacyl-[acyl-carrier-protein] dehydratase (n-C10:0), EC 4.2.1.59
   (R)-3-Hydroxydecanoyl-[acyl-carrier protein] => H2O + Trans-Dec-2-enoyl-[acyl-carrier protein]  (cytosol)
   Genes: WP_045230086.1 or WP_045230345.1 or WP_045230517.1

15. Enoyl-[acyl-carrier-protein] reductase (NADH) (n-C10:0), EC 2.3.1.-
   H+ + NADH + Trans-Dec-2-enoyl-[acyl-carrier protein] => Decanoyl-ACP (n-C10:0ACP) + NAD+  (cytosol)
   Genes: WP_045230085.1

16. 3-oxoacyl-[acyl-carrier-protein] synthase (n-C12:0), EC 2.3.1.86
   Decanoyl-ACP (n-C10:0ACP) + H+ + Malonyl-[acyl-carrier protein] => 3-Oxododecanoyl-[acyl-carrier protein] + Acyl carrier protein + CO2  (cytosol)
   Genes: WP_045228977.1 or WP_045230228.1 or WP_045231833.1

17. 3-oxoacyl-[acyl-carrier-protein] reductase (n-C12:0), EC 2.3.1.86
   3-Oxododecanoyl-[acyl-carrier protein] + H+ + NADPH <=> (R)-3-Hydroxydodecanoyl-[acyl-carrier protein] + NADP+  (cytosol)
   Genes: WP_045231648.1 or WP_045231907.1 or WP_045232253.1

18. 3-hydroxyacyl-[acyl-carrier-protein] dehydratase (n-C12:0), EC 4.2.1.59
   (R)-3-Hydroxydodecanoyl-[acyl-carrier protein] => H2O + Trans-Dodec-2-enoyl-[acyl-carrier protein]  (cytosol)
   Genes: WP_045230086.1 or WP_045230345.1 or WP_045230517.1

19. Enoyl-[acyl-carrier-protein] reductase (NADH) (n-C12:0), EC 2.3.1.-
   H+ + NADH + Trans-Dodec-2-enoyl-[acyl-carrier protein] => Dodecanoyl-ACP (n-C12:0ACP) + NAD+  (cytosol)
   Genes: WP_045230085.1

20. 3-oxoacyl-[acyl-carrier-protein] synthase (n-C14:0), EC 2.3.1.86
   Dodecanoyl-ACP (n-C12:0ACP) + H+ + Malonyl-[acyl-carrier protein] => 3-Oxotetradecanoyl-[acyl-carrier protein] + Acyl carrier protein + CO2  (cytosol)
   Genes: WP_045228977.1 or WP_045230228.1 or WP_045231833.1

21. 3-oxoacyl-[acyl-carrier-protein] reductase (n-C14:0), EC 2.3.1.86
   3-Oxotetradecanoyl-[acyl-carrier protein] + H+ + NADPH <=> (R)-3-Hydroxytetradecanoyl-[acyl-carrier protein] + NADP+  (cytosol)
   Genes: WP_045231648.1 or WP_045231907.1 or WP_045232253.1

22. 3-hydroxyacyl-[acyl-carrier-protein] dehydratase (n-C14:0), EC 4.2.1.59
   (R)-3-Hydroxytetradecanoyl-[acyl-carrier protein] => H2O + Trans-Tetradec-2-enoyl-[acyl-carrier protein]  (cytosol)
   Genes: WP_045230086.1 or WP_045230345.1 or WP_045230517.1

23. Enoyl-[acyl-carrier-protein] reductase (NADH) (n-C14:0), EC 2.3.1.-
   H+ + NADH + Trans-Tetradec-2-enoyl-[acyl-carrier protein] => Myristoyl-ACP (n-C14:0ACP) + NAD+  (cytosol)
   Genes: WP_045230085.1

24. 3-oxoacyl-[acyl-carrier-protein] synthase (n-C16:0), EC 2.3.1.86
   H+ + Malonyl-[acyl-carrier protein] + Myristoyl-ACP (n-C14:0ACP) => 3-Oxohexadecanoyl-[acyl-carrier protein] + Acyl carrier protein + CO2  (cytosol)
   Genes: WP_045228977.1 or WP_045230228.1 or WP_045231833.1

25. 3-oxoacyl-[acyl-carrier-protein] reductase (n-C16:0), EC 2.3.1.86
   3-Oxohexadecanoyl-[acyl-carrier protein] + H+ + NADPH <=> R-3-hydroxypalmitoyl-[acyl-carrier protein] + NADP+  (cytosol)
   Genes: WP_045231648.1 or WP_045231907.1 or WP_045232253.1

26. 3-hydroxyacyl-[acyl-carrier-protein] dehydratase (n-C16:0), EC 4.2.1.59
   R-3-hydroxypalmitoyl-[acyl-carrier protein] => H2O + Trans-Hexadec-2-enoyl-[acyl-carrier protein]  (cytosol)
   Genes: WP_045230086.1 or WP_045230345.1 or WP_045230517.1

27. Enoyl-[acyl-carrier-protein] reductase (NADH) (n-C16:0), EC 1.3.1.9
   H+ + NADH + Trans-Hexadec-2-enoyl-[acyl-carrier protein] => NAD+ + Palmitoyl-ACP (n-C16:0ACP)  (cytosol)
   Genes: WP_045230085.1

28. 3-oxoacyl-[acyl-carrier-protein] synthase (n-C18:0), EC 2.3.1.41
   H+ + Malonyl-[acyl-carrier protein] + Palmitoyl-ACP (n-C16:0ACP) => 3-Oxooctadecanoyl-[acyl-carrier protein] + Acyl carrier protein + CO2  (cytosol)
   Genes: WP_045228977.1 or WP_045230228.1 or WP_045231833.1

29. 3-oxoacyl-[acyl-carrier-protein] reductase (n-C18:0), EC 1.1.1.100
   3-Oxooctadecanoyl-[acyl-carrier protein] + H+ + NADPH <=> (R)-3-Hydroxyoctadecanoyl-[acyl-carrier protein] + NADP+  (cytosol)
   Genes: WP_045231648.1 or WP_045231907.1 or WP_045232253.1

30. 3-hydroxyacyl-[acyl-carrier-protein] dehydratase (n-C18:0), EC 4.2.1.61
   (R)-3-Hydroxyoctadecanoyl-[acyl-carrier protein] => H2O + Trans-octadec-2-enoyl-[acyl-carrier protein]  (cytosol)
   Genes: WP_045230086.1 or WP_045230345.1 or WP_045230517.1

31. Enoyl-[acyl-carrier-protein] reductase (NADH) (n-C18:0), EC 1.3.1.9
   H+ + NADH + Trans-octadec-2-enoyl-[acyl-carrier protein] => NAD+ + Octadecanoyl-ACP (n-C18:0ACP)  (cytosol)
   Genes: WP_045230085.1

32. Enoyl-[acyl-carrier-protein] reductase (NADPH) (n-C18:0), EC 1.3.1.10
   H+ + NADPH + Trans-octadec-2-enoyl-[acyl-carrier protein] => NADP+ + Octadecanoyl-ACP (n-C18:0ACP)  (cytosol)
   Genes: WP_045230085.1

33. Acyl-[acyl-carrier-protein] synthetase (n-C14:0), EC 6.2.1.20
   Acyl carrier protein + ATP + Tetradecanoate (n-C14:0) => AMP + Myristoyl-ACP (n-C14:0ACP) + Diphosphate  (cytosol)
   Genes: WP_045230191.1

34. Acyl-[acyl-carrier-protein] synthetase  (n-C14:1), EC 6.2.1.20
   Acyl carrier protein + ATP + Tetradecenoate (n-C14:1) => AMP + Diphosphate + Cis-tetradec-7-enoyl-[acyl-carrier protein] (n-C14:1)  (cytosol)
   Genes: WP_045230191.1

35. 3-oxoacyl-[acyl-carrier-protein] synthase (n-C16:1), EC 2.3.1.41
   H+ + Malonyl-[acyl-carrier protein] + Cis-tetradec-7-enoyl-[acyl-carrier protein] (n-C14:1) => 3-oxo-cis-palm-9-eoyl-[acyl-carrier protein] + Acyl carrier protein + CO2  (cytosol)
   Genes: WP_045228977.1 or WP_045230228.1 or WP_045231833.1

36. 3-oxoacyl-[acyl-carrier-protein] reductase (n-C16:1), EC 1.1.1.100
   3-oxo-cis-palm-9-eoyl-[acyl-carrier protein] + H+ + NADPH => (R)-3-hydroxy-cis-palm-9-eoyl-[acyl-carrier protein] + NADP+  (cytosol)
   Genes: WP_045231648.1 or WP_045231907.1 or WP_045232253.1

37. 3-hydroxyacyl-[acyl-carrier-protein] dehydratase (n-C16:1), EC 4.2.1.61
   (R)-3-hydroxy-cis-palm-9-eoyl-[acyl-carrier protein] => H2O + Trans-3-cis-9-palmitoleoyl-[acyl-carrier protein]  (cytosol)
   Genes: WP_045230086.1 or WP_045230345.1 or WP_045230517.1

38. Enoyl-[acyl-carrier-protein] reductase (NADH) (n-C16:1), EC 1.3.1.9
   H+ + NADH + Trans-3-cis-9-palmitoleoyl-[acyl-carrier protein] => Cis-hexadec-9-enoyl-[acyl-carrier protein] (n-C16:1) + NAD+  (cytosol)
   Genes: WP_045230085.1

39. 3-oxoacyl-[acyl-carrier-protein] synthase (n-C18:1), EC 2.3.1.179
   H+ + Cis-hexadec-9-enoyl-[acyl-carrier protein] (n-C16:1) + Malonyl-[acyl-carrier protein] => 3-oxo-cis-vacc-11-enoyl-[acyl-carrier protein] + Acyl carrier protein + CO2  (cytosol)
   Genes: WP_045228977.1 or WP_045230228.1 or WP_045231833.1

40. 3-oxoacyl-[acyl-carrier-protein] reductase (n-C18:1), EC 1.1.1.100
   3-oxo-cis-vacc-11-enoyl-[acyl-carrier protein] + H+ + NADPH => (R)-3-hydroxy-cis-vacc-11-enoyl-[acyl-carrier protein] + NADP+  (cytosol)
   Genes: WP_045231648.1 or WP_045231907.1 or WP_045232253.1

41. 3-hydroxyacyl-[acyl-carrier-protein] dehydratase (n-C18:1), EC 4.2.1.61
   (R)-3-hydroxy-cis-vacc-11-enoyl-[acyl-carrier protein] => H2O + Trans-3-cis-11-vacceoyl-[acyl-carrier protein]  (cytosol)
   Genes: WP_045230086.1 or WP_045230345.1 or WP_045230517.1

42. Enoyl-[acyl-carrier-protein] reductase (NADH) (n-C18:1), EC 1.3.1.9
   H+ + NADH + Trans-3-cis-11-vacceoyl-[acyl-carrier protein] => NAD+ + Cis-octadec-11-enoyl-[acyl-carrier protein] (n-C18:1)  (cytosol)
   Genes: WP_045230085.1

43. Enoyl-[acyl-carrier-protein] reductase (NADPH) (n-C18:1), EC 1.3.1.10
   H+ + NADPH + Trans-3-cis-11-vacceoyl-[acyl-carrier protein] => NADP+ + Cis-octadec-11-enoyl-[acyl-carrier protein] (n-C18:1)  (cytosol)
   Genes: WP_045230085.1

44. Acyl-[acyl-carrier-protein] synthetase  (n-C16:0), EC 6.2.1.20
   Acyl carrier protein + ATP + Hexadecanoate (n-C16:0) => AMP + Palmitoyl-ACP (n-C16:0ACP) + Diphosphate  (cytosol)
   Genes: WP_045230191.1

45. Acyl-[acyl-carrier-protein] synthetase  (n-C16:1)
   Acyl carrier protein + ATP + Hexadecenoate (n-C16:1) => AMP + Cis-hexadec-9-enoyl-[acyl-carrier protein] (n-C16:1) + Diphosphate  (cytosol)
   Genes: WP_045230191.1

46. Acyl-[acyl-carrier-protein] synthetase  (n-C18:1)
   Acyl carrier protein + ATP + Octadecenoate (n-C18:1) => AMP + Cis-octadec-11-enoyl-[acyl-carrier protein] (n-C18:1) + Diphosphate  (cytosol)
   Genes: WP_045230191.1

47. Acyl-[acyl-carrier-protein] synthetase  (n-C18:0), EC 6.2.1.20
   Acyl carrier protein + ATP + Octadecanoate (n-C18:0) => AMP + Octadecanoyl-ACP (n-C18:0ACP) + Diphosphate  (cytosol)
   Genes: WP_045230191.1

48. Acyl-[acyl-carrier-protein] synthetase  (n-C12:0), EC 6.2.1.
   Acyl carrier protein + ATP + Dodecanoate (n-C12:0) => AMP + Dodecanoyl-ACP (n-C12:0ACP) + Diphosphate  (cytosol)
   Genes: WP_045230191.1

49. Acyl-[acyl-carrier-protein] synthetase  (n-C10:0), EC 6.2.1.20
   Acyl carrier protein + ATP + Decanoate (n-C10:0) => AMP + Decanoyl-ACP (n-C10:0ACP) + Diphosphate  (cytosol)
   Genes: WP_045230191.1

50. Acyl-[acyl-carrier-protein] synthetase  (n-C8:0), EC 6.2.1.
   Acyl carrier protein + ATP + Octanoate (n-C8:0) => AMP + Octanoyl-ACP (n-C8:0ACP) + Diphosphate  (cytosol)
   Genes: WP_045230191.1

51. Enoyl-[acyl-carrier-protein] reductase (NADPH) (n-C16:1), EC 1.3.1.10
   H+ + NADPH + Trans-3-cis-9-palmitoleoyl-[acyl-carrier protein] => Cis-hexadec-9-enoyl-[acyl-carrier protein] (n-C16:1) + NADP+  (cytosol)
   Genes: WP_045230085.1

52. Enoyl-[acyl-carrier-protein] reductase (NADPH) (n-C16:0), EC 1.3.1.10
   H+ + NADPH + Trans-Hexadec-2-enoyl-[acyl-carrier protein] => NADP+ + Palmitoyl-ACP (n-C16:0ACP)  (cytosol)
   Genes: WP_045230085.1

53. Enoyl-[acyl-carrier-protein] reductase (NADPH) (n-C14:0), EC 2.3.1.86
   H+ + NADPH + Trans-Tetradec-2-enoyl-[acyl-carrier protein] => Myristoyl-ACP (n-C14:0ACP) + NADP+  (cytosol)
   Genes: WP_045230085.1

54. Enoyl-[acyl-carrier-protein] reductase (NADPH) (n-C12:0), EC 2.3.1.86
   H+ + NADPH + Trans-Dodec-2-enoyl-[acyl-carrier protein] => Dodecanoyl-ACP (n-C12:0ACP) + NADP+  (cytosol)
   Genes: WP_045230085.1

55. Enoyl-[acyl-carrier-protein] reductase (NADPH) (n-C10:0), EC 2.3.1.86
   H+ + NADPH + Trans-Dec-2-enoyl-[acyl-carrier protein] => Decanoyl-ACP (n-C10:0ACP) + NADP+  (cytosol)
   Genes: WP_045230085.1

56. Trans-2-decenoyl-ACP isomerase
   Trans-Dec-2-enoyl-[acyl-carrier protein] <=> Cis-dec-3-enoyl-[acyl-carrier protein] (n-C10:1)  (cytosol)
   Genes: WP_045230086.1 or WP_045230517.1

57. 3-oxoacyl-[acyl-carrier-protein] synthase (n-C12:1), EC 2.3.1.41
   Cis-dec-3-enoyl-[acyl-carrier protein] (n-C10:1) + H+ + Malonyl-[acyl-carrier protein] => 3-oxo-cis-dodec-5-enoyl-[acyl-carrier protein] + Acyl carrier protein + CO2  (cytosol)
   Genes: WP_045228977.1 or WP_045230228.1 or WP_045231833.1

58. 3-oxoacyl-[acyl-carrier-protein] reductase (n-C12:1), EC 1.1.1.100
   3-oxo-cis-dodec-5-enoyl-[acyl-carrier protein] + H+ + NADPH => (R)-3-hydroxy-cis-dodec-5-enoyl-[acyl-carrier protein] + NADP+  (cytosol)
   Genes: WP_045231648.1 or WP_045231907.1 or WP_045232253.1

59. 3-hydroxyacyl-[acyl-carrier-protein] dehydratase (n-C12:1), EC 4.2.1.61
   (R)-3-hydroxy-cis-dodec-5-enoyl-[acyl-carrier protein] => H2O + Trans-3-cis-5-dodecenoyl-[acyl-carrier protein]  (cytosol)
   Genes: WP_045230086.1 or WP_045230345.1 or WP_045230517.1

60. Enoyl-[acyl-carrier-protein] reductase (NADH) (n-C12:1), EC 1.3.1.9
   H+ + NADH + Trans-3-cis-5-dodecenoyl-[acyl-carrier protein] => Cis-dodec-5-enoyl-[acyl-carrier protein] (n-C12:1) + NAD+  (cytosol)
   Genes: WP_045230085.1

61. 3-oxoacyl-[acyl-carrier-protein] synthase (n-C14:1), EC 2.3.1.41
   Cis-dodec-5-enoyl-[acyl-carrier protein] (n-C12:1) + H+ + Malonyl-[acyl-carrier protein] => 3-oxo-cis-myristol-7-eoyl-[acyl-carrier protein] + Acyl carrier protein + CO2  (cytosol)
   Genes: WP_045228977.1 or WP_045230228.1 or WP_045231833.1

62. 3-oxoacyl-[acyl-carrier-protein] reductase (n-C14:1), EC 1.1.1.100
   3-oxo-cis-myristol-7-eoyl-[acyl-carrier protein] + H+ + NADPH => (R)-3-hydroxy-cis-myristol-7-eoyl-[acyl-carrier protein] + NADP+  (cytosol)
   Genes: WP_045231648.1 or WP_045231907.1 or WP_045232253.1

63. 3-hydroxyacyl-[acyl-carrier-protein] dehydratase (n-C14:1), EC 4.2.1.61
   (R)-3-hydroxy-cis-myristol-7-eoyl-[acyl-carrier protein] => H2O + Trans-3-cis-7-myristoleoyl-[acyl-carrier protein]  (cytosol)
   Genes: WP_045230086.1 or WP_045230345.1 or WP_045230517.1

64. Enoyl-[acyl-carrier-protein] reductase (NADH) (n-C14:1), EC 1.3.1.9
   H+ + NADH + Trans-3-cis-7-myristoleoyl-[acyl-carrier protein] => NAD+ + Cis-tetradec-7-enoyl-[acyl-carrier protein] (n-C14:1)  (cytosol)
   Genes: WP_045230085.1

65. Enoyl-[acyl-carrier-protein] reductase (NADPH) (n-C14:1), EC 1.3.1.10
   H+ + NADPH + Trans-3-cis-7-myristoleoyl-[acyl-carrier protein] => NADP+ + Cis-tetradec-7-enoyl-[acyl-carrier protein] (n-C14:1)  (cytosol)
   Genes: WP_045230085.1

66. Enoyl-[acyl-carrier-protein] reductase (NADPH) (n-C12:1), EC 1.3.1.10
   H+ + NADPH + Trans-3-cis-5-dodecenoyl-[acyl-carrier protein] => Cis-dodec-5-enoyl-[acyl-carrier protein] (n-C12:1) + NADP+  (cytosol)
   Genes: WP_045230085.1

67. Enoyl-[acyl-carrier-protein] reductase (NADPH) (n-C8:0), EC 2.3.1.86
   H+ + NADPH + Trans-Oct-2-enoyl-[acyl-carrier protein] => NADP+ + Octanoyl-ACP (n-C8:0ACP)  (cytosol)
   Genes: WP_045230085.1

68. Enoyl-[acyl-carrier-protein] reductase (NADPH) (n-C6:0), EC 2.3.1.86
   H+ + NADPH + Trans-Hex-2-enoyl-[acyl-carrier protein] => Hexanoyl-ACP (n-C6:0ACP) + NADP+  (cytosol)
   Genes: WP_045230085.1

69. Enoyl-[acyl-carrier-protein] reductase (NADPH) (n-C4:0), EC 2.3.1.86
   But-2-enoyl-[acyl-carrier protein] + H+ + NADPH => Butyryl-ACP (n-C4:0ACP) + NADP+  (cytosol)
   Genes: WP_045230085.1

70. D-alanine-D-alanine ligase (reversible), EC 6.3.2.4
   2 D-Alanine + ATP <=> ADP + D-Alanyl-D-alanine + H+ + Phosphate  (cytosol)
   Genes: WP_045228839.1

71. UDP-N-acetylmuramoyl-L-alanyl-D-glutamyl-meso-2,6-diaminopimeloyl-D-alanyl-D-alanine synthetase, EC 6.3.2.10
   D-Alanyl-D-alanine + ATP + UDP-N-acetylmuramoyl-L-alanyl-D-gamma-glutamyl-meso-2,6-diaminopimelate => ADP + H+ + Phosphate + UDP-N-acetylmuramoyl-L-alanyl-D-glutamyl-meso-2,6-diaminopimeloyl-D-alanyl-D-alanine  (cytosol)
   Genes: WP_045228831.1

72. Phospho-N-acetylmuramoyl-pentapeptide-transferase (meso-2,6-diaminopimelate), EC 2.7.8.13
   Undecaprenyl phosphate + UDP-N-acetylmuramoyl-L-alanyl-D-glutamyl-meso-2,6-diaminopimeloyl-D-alanyl-D-alanine => Undecaprenyl-diphospho-N-acetylmuramoyl-L-alanyl-D-glutamyl-meso-2,6-diaminopimeloyl-D-alanyl-D-alanine + UMP  (cytosol)
   Genes: WP_045228832.1

73. UDP-N-acetylglucosamine-N-acetylmuramyl-(pentapeptide)pyrophosphoryl-undecaprenol N-acetylglucosamine transferase, EC 2.4.1.227
   UDP-N-acetyl-D-glucosamine + Undecaprenyl-diphospho-N-acetylmuramoyl-L-alanyl-D-glutamyl-meso-2,6-diaminopimeloyl-D-alanyl-D-alanine => H+ + Undecaprenyl-diphospho-N-acetylmuramoyl-(N-acetylglucosamine)-L-ala-D-glu-meso-2,6-diaminopimeloyl-D-ala-D-ala + UDP  (cytosol)
   Genes: WP_045228835.1

74. Fatty-acid-CoA ligase (decanoate transport via vectoral Co-A coupling)
   ATP [cytosol] + CoA [cytosol] + Decanoate (n-C10:0) [periplasm] + H+ [periplasm] => AMP [cytosol] + Decanoyl-CoA (n-C10:0CoA) [cytosol] + H+ [cytosol] + Diphosphate [cytosol]
   Genes: WP_045230003.1

75. Fatty-acid-CoA thioesterase (decanoate), EC 3.1.2.2
   Decanoyl-CoA (n-C10:0CoA) + H2O => CoA + Decanoate (n-C10:0) + H+  (cytosol)
   Genes: WP_045230954.1

76. Fatty-acid-CoA ligase (dodecanoate transport via vectoral Co-A coupling)
   ATP [cytosol] + CoA [cytosol] + Dodecanoate (n-C12:0) [periplasm] + H+ [periplasm] => AMP [cytosol] + Dodecanoyl-CoA (n-C12:0CoA) [cytosol] + H+ [cytosol] + Diphosphate [cytosol]
   Genes: WP_045230003.1

77. Fatty-acid-CoA thioesterase (dodecanoate), EC 3.1.2.2
   Dodecanoyl-CoA (n-C12:0CoA) + H2O => CoA + Dodecanoate (n-C12:0) + H+  (cytosol)
   Genes: WP_045230954.1

78. Fatty-acid-CoA ligase (tetradecanoate transport via vectoral Co-A coupling)
   ATP [cytosol] + CoA [cytosol] + H+ [periplasm] + Tetradecanoate (n-C14:0) [periplasm] => AMP [cytosol] + H+ [cytosol] + Diphosphate [cytosol] + Tetradecanoyl-CoA (n-C14:0CoA) [cytosol]
   Genes: WP_045230003.1

79. Fatty-acid-CoA thioesterase (tetradecanoate), EC 3.1.2.2
   H2O + Tetradecanoyl-CoA (n-C14:0CoA) => CoA + H+ + Tetradecanoate (n-C14:0)  (cytosol)
   Genes: WP_045230954.1 or WP_045231888.1

80. Fatty-acid-CoA ligase (tetradecenoate transport via vectoral Co-A coupling)
   ATP [cytosol] + CoA [cytosol] + H+ [periplasm] + Tetradecenoate (n-C14:1) [periplasm] => AMP [cytosol] + H+ [cytosol] + Diphosphate [cytosol] + Tetradecenoyl-CoA (n-C14:1CoA) [cytosol]
   Genes: WP_045230003.1

81. Fatty-acid-CoA thioesterase (tetradecenoate)
   H2O + Tetradecenoyl-CoA (n-C14:1CoA) => CoA + H+ + Tetradecenoate (n-C14:1)  (cytosol)
   Genes: WP_045230954.1

82. Fatty-acid-CoA ligase (hexadecanoate transport via vectoral Co-A coupling)
   ATP [cytosol] + CoA [cytosol] + H+ [periplasm] + Hexadecanoate (n-C16:0) [periplasm] => AMP [cytosol] + H+ [cytosol] + Palmitoyl-CoA (n-C16:0CoA) [cytosol] + Diphosphate [cytosol]
   Genes: WP_045230003.1

83. Fatty-acid-CoA thioesterase (hexadecanoate), EC 3.1.2.22
   H2O + Palmitoyl-CoA (n-C16:0CoA) => CoA + H+ + Hexadecanoate (n-C16:0)  (cytosol)
   Genes: WP_045230954.1 or WP_045231888.1

84. Fatty-acid-CoA ligase (hexadecenoate transport via vectoral Co-A coupling)
   ATP [cytosol] + CoA [cytosol] + H+ [periplasm] + Hexadecenoate (n-C16:1) [periplasm] => AMP [cytosol] + H+ [cytosol] + Hexadecenoyl-CoA (n-C16:1CoA) [cytosol] + Diphosphate [cytosol]
   Genes: WP_045230003.1

85. Fatty-acid-CoA thioesterase (hexadecenoate)
   H2O + Hexadecenoyl-CoA (n-C16:1CoA) => CoA + H+ + Hexadecenoate (n-C16:1)  (cytosol)
   Genes: WP_045230954.1 or WP_045231888.1

86. Fatty-acid-CoA ligase (octadecanoate transport via vectoral Co-A coupling)
   ATP [cytosol] + CoA [cytosol] + H+ [periplasm] + Octadecanoate (n-C18:0) [periplasm] => AMP [cytosol] + H+ [cytosol] + Diphosphate [cytosol] + Stearoyl-CoA (n-C18:0CoA) [cytosol]
   Genes: WP_045230003.1

87. Fatty-acid-CoA thioesterase (octadecanoate), EC 3.1.2.2
   H2O + Stearoyl-CoA (n-C18:0CoA) => CoA + H+ + Octadecanoate (n-C18:0)  (cytosol)
   Genes: WP_045230954.1

88. Fatty-acid-CoA ligase (octadecenoate transport via vectoral Co-A coupling)
   ATP [cytosol] + CoA [cytosol] + H+ [periplasm] + Octadecenoate (n-C18:1) [periplasm] => AMP [cytosol] + H+ [cytosol] + Octadecenoyl-CoA (n-C18:1CoA) [cytosol] + Diphosphate [cytosol]
   Genes: WP_045230003.1

89. Fatty-acid-CoA thioesterase (octadecenoate)
   H2O + Octadecenoyl-CoA (n-C18:1CoA) => CoA + H+ + Octadecenoate (n-C18:1)  (cytosol)
   Genes: WP_045230954.1

90. Fatty-acid-CoA ligase (hexanoate transport via vectoral Co-A coupling)
   ATP [cytosol] + CoA [cytosol] + H+ [periplasm] + Hexanoate (n-C6:0) [periplasm] => AMP [cytosol] + H+ [cytosol] + Hexanoyl-CoA (n-C6:0CoA) [cytosol] + Diphosphate [cytosol]
   Genes: WP_045230003.1

91. Fatty-acid-CoA thioesterase (hexanoate)
   H2O + Hexanoyl-CoA (n-C6:0CoA) => CoA + H+ + Hexanoate (n-C6:0)  (cytosol)
   Genes: WP_045230954.1

92. Fatty-acid-CoA ligase (octanoate transport via vectoral Co-A coupling)
   ATP [cytosol] + CoA [cytosol] + H+ [periplasm] + Octanoate (n-C8:0) [periplasm] => AMP [cytosol] + H+ [cytosol] + Octanoyl-CoA (n-C8:0CoA) [cytosol] + Diphosphate [cytosol]
   Genes: WP_045230003.1

93. Fatty-acid-CoA thioesterase (octanoate)
   H2O + Octanoyl-CoA (n-C8:0CoA) => CoA + H+ + Octanoate (n-C8:0)  (cytosol)
   Genes: WP_045230954.1

94. Glucosamine-1-phosphate N-acetyltransferase, EC 2.3.1.157
   Acetyl-CoA + D-Glucosamine 1-phosphate => N-Acetyl-D-glucosamine 1-phosphate + CoA + H+  (cytosol)
   Genes: WP_045229028.1

95. UDP-N-acetylglucosamine diphosphorylase, EC 2.7.7.23
   N-Acetyl-D-glucosamine 1-phosphate + H+ + UTP => Diphosphate + UDP-N-acetyl-D-glucosamine  (cytosol)
   Genes: WP_045229028.1

96. UDP-N-acetylglucosamine 1-carboxyvinyltransferase, EC 2.5.1.7
   Phosphoenolpyruvate + UDP-N-acetyl-D-glucosamine => Phosphate + UDP-N-acetyl-3-O-(1-carboxyvinyl)-D-glucosamine  (cytosol)
   Genes: WP_045229806.1

97. UDP-N-acetylenolpyruvoylglucosamine reductase, EC 1.3.1.98
   H+ + NADPH + UDP-N-acetyl-3-O-(1-carboxyvinyl)-D-glucosamine => NADP+ + UDP-N-acetylmuramate  (cytosol)
   Genes: WP_045228837.1

98. UDP-N-acetylmuramoyl-L-alanine synthetase, EC 6.3.2.8
   L-Alanine + ATP + UDP-N-acetylmuramate => ADP + H+ + Phosphate + UDP-N-acetylmuramoyl-L-alanine  (cytosol)
   Genes: WP_045228836.1

99. UDP-N-acetylmuramoyl-L-alanyl-D-glutamate synthetase, EC 6.3.2.9
   ATP + D-Glutamate + UDP-N-acetylmuramoyl-L-alanine => ADP + H+ + Phosphate + UDP-N-acetylmuramoyl-L-alanyl-D-glutamate  (cytosol)
   Genes: WP_045228833.1

100. UDP-N-acetylmuramoyl-L-alanyl-D-glutamyl-meso-2,6-diaminopimelate synthetase, EC 6.3.2.13
   Meso-2,6-Diaminoheptanedioate + ATP + UDP-N-acetylmuramoyl-L-alanyl-D-glutamate => ADP + H+ + Phosphate + UDP-N-acetylmuramoyl-L-alanyl-D-gamma-glutamyl-meso-2,6-diaminopimelate  (cytosol)
   Genes: WP_045228830.1

101. Alpha-D-glucose cytidylyltransferase, EC 2.7.7.33
   CTP + D-Glucose 1-phosphate + H+ <=> Diphosphate + CDP-glucose  (cytosol)

102. CDP glucose 4 6 dehydratase, EC 4.2.1.45
   CDP-glucose => H2O + CDP-4-dehydro-6-deoxy-D-glucose  (cytosol)

103. CDP 4 dehydro 6 deoxyglucose reductase
   H+ + NADH + CDP-4-dehydro-6-deoxy-D-glucose => H2O + NAD+ + CDP-4-dehydro-3-6-dideoxy-D-glucose  (cytosol)

104. CDP abequose synthase
   H+ + NADH + CDP-4-dehydro-3-6-dideoxy-D-glucose => NAD+ + CDP-abequose  (cytosol)

105. Glucose-1-phosphate thymidylyltransferase, EC 2.7.7.24
   DTTP + D-Glucose 1-phosphate + H+ => DTDPglucose + Diphosphate  (cytosol)
   Genes: WP_045232754.1

106. DTDPglucose 4,6-dehydratase, EC 4.2.1.46
   DTDPglucose => DTDP-4-dehydro-6-deoxy-D-glucose + H2O  (cytosol)
   Genes: WP_045228208.1 or WP_045230708.1 or WP_045232755.1

107. DTDP-4-dehydrorhamnose 3,5-epimerase, EC 5.1.3.13
   DTDP-4-dehydro-6-deoxy-D-glucose => DTDP-4-dehydro-6-deoxy-L-mannose  (cytosol)
   Genes: WP_045232753.1

108. DTDP-4-dehydrorhamnose reductase, EC 1.1.1.133
   DTDP-4-dehydro-6-deoxy-L-mannose + H+ + NADPH => DTDP-L-rhamnose + NADP+  (cytosol)

109. UTP-glucose-1-phosphate uridylyltransferase (irreversible), EC 2.7.7.9
   D-Glucose 1-phosphate + H+ + UTP => Diphosphate + UDPglucose  (cytosol)
   Genes: WP_045228412.1 or WP_045229254.1

110. UDPglucose 6-dehydrogenase, EC 1.1.1.22
   H2O + 2 NAD+ + UDPglucose => 3 H+ + 2 NADH + UDP-D-glucuronate  (cytosol)
   Genes: WP_045228236.1 or WP_045230931.1 or WP_045231994.1

111. Glutamine-fructose-6-phosphate transaminase, EC 2.6.1.16
   D-Fructose 6-phosphate + L-Glutamine => D-Glucosamine 6-phosphate + L-Glutamate  (cytosol)
   Genes: WP_045229029.1 or WP_045229099.1

112. Phosphoglucosamine mutase, EC 5.4.2.10
   D-Glucosamine 1-phosphate <=> D-Glucosamine 6-phosphate  (cytosol)
   Genes: WP_045228486.1 or WP_045228566.1

113. Glutamate racemase, EC 5.1.1.3
   D-Glutamate <=> L-Glutamate  (cytosol)
   Genes: WP_045230329.1

114. Murein D,D-carboxypeptidase (murein5px4p) (periplasm), EC 3.4.16.4
   H2O + Two disacharide linked murein units, pentapeptide crosslinked tetrapeptide (A2pm->D-ala) (middle of chain) => D-Alanine + Two disacharide linked murein units, tetrapeptide corsslinked tetrapeptide (A2pm->D-ala) (middle of chain)  (extracellular space)
   Genes: WP_045229626.1

115. Murein D,D-carboxypeptidase (murein5px4px4p) (periplasm), EC 3.4.16.4
   H2O + Three disacharide linked murein units (pentapeptide crosslinked tetrapeptide (A2pm->D-ala) tetrapeptide corsslinked tetrapeptide (A2pm->D-ala)) (middle of chain) => D-Alanine + Three disacharide linked murein units (tetrapeptide crosslinked tetrapeptide (A2pm->D-ala) & tetrapeptide corsslinked tetrapeptide (A2pm->D-ala)) (middle of chain)  (extracellular space)
   Genes: WP_045229626.1

116. Murein D,D-carboxypeptidase (murein5p5p) (periplasm), EC 3.4.16.4
   H2O + Two linked disacharide pentapeptide murein units (uncrosslinked, middle of chain) => D-Alanine + Two linked disacharide pentapeptide and tetrapeptide murein units (uncrosslinked, middle of chain)  (extracellular space)
   Genes: WP_045229626.1

117. Murein D,D-carboxypeptidase (murein5p4p) (periplasm), EC 3.4.16.4
   H2O + Two linked disacharide pentapeptide and tetrapeptide murein units (uncrosslinked, middle of chain) => D-Alanine + Two linked disacharide tetrapeptide murein units (uncrosslinked, middle of chain)  (extracellular space)
   Genes: WP_045229626.1

118. Murein D,D-carboxypeptidase (murein5p3p) (periplasm), EC 3.4.16.4
   H2O + Two linked disacharide pentapeptide and tripeptide murein units (uncrosslinked, middle of chain) => D-Alanine + Two linked disacharide tetrapeptide and tripeptide murein units (uncrosslinked, middle of chain)  (extracellular space)
   Genes: WP_045229626.1

119. Myo-inositol 1-phosphatase, EC 3.1.3.25
   H2O + 1D-myo-Inositol 1-phosphate => Myo-Inositol + Phosphate  (cytosol)
   Genes: WP_010974906.1 or WP_045228419.1 or WP_045232771.1

120. O-antigen Acetyl-Transferase
   Acetyl-CoA + Undecaprenyl diphosphate galactose-rhamnose-mannose-abequose => CoA + Undecaprenyl diphosphate galactose-rhamnose-mannose-abequose-acetyl  (cytosol)

121. Undecaprenyl-diphosphatase
   H2O + Undecaprenyl diphosphate => H+ + Phosphate + Undecaprenyl phosphate  (cytosol)
   Genes: WP_045231122.1

122. GDP-mannose mannosyl hydrolase
   GDP-D-mannose + H2O => GDP + H+ + D-Mannose  (cytosol)
   Genes: WP_045230307.1

123. GDP-mannose phyrophosphatase, EC 3.6.1.21
   GDP-D-mannose + H2O => GMP + 2 H+ + D-Mannose 1-phosphate  (cytosol)
   Genes: WP_045231863.1

124. Mannose-1-phosphate guanylyltransferase (GDP), EC 2.7.7.22
   GDP + H+ + D-Mannose 1-phosphate => GDP-D-mannose + Phosphate  (cytosol)
   Genes: WP_045229633.1

Subsystem: Cell Envelope Biosynthesis